Ribosome 30S subunit in Fundicoccus culcitae DM20194951

Genome GCF_024661895.1 (Bacilli); 21 of 21 orthologous groups present.

- RpsA, Ribosomal protein S1 (COG0539): NRE15_RS02490 (WP_313794931.1, 418 aa)
- RpsB, Ribosomal protein S2 (COG0052): NRE15_RS03035 (WP_313794145.1, 259 aa)
- RpsC, Ribosomal protein S3 (COG0092): NRE15_RS07985 (WP_313792364.1, 213 aa)
- RpsD, Ribosomal protein S4 or related protein (COG0522): NRE15_RS14215 (WP_313793522.1, 202 aa)
- RpsE, Ribosomal protein S5 (COG0098): NRE15_RS07930 (WP_313792353.1, 167 aa)
- RpsF, Ribosomal protein S6 (COG0360): NRE15_RS09050 (WP_313792560.1, 99 aa)
- RpsG, Ribosomal protein S7 (COG0049): NRE15_RS08050 (WP_313792377.1, 156 aa)
- RpsH, Ribosomal protein S8 (COG0096): NRE15_RS07945 (WP_313792356.1, 132 aa)
- RpsI, Ribosomal protein S9 (COG0103): NRE15_RS07260 (WP_313792223.1, 130 aa)
- RpsJ, Ribosomal protein S10 (COG0051): NRE15_RS08020 (WP_313792371.1, 102 aa)
- RpsK, Ribosomal protein S11 (COG0100): NRE15_RS07890 (WP_313792348.1, 130 aa)
- RpsL, Ribosomal protein S12 (COG0048): NRE15_RS08055 (WP_313792378.1, 136 aa)
- RpsM, Ribosomal protein S13 (COG0099): NRE15_RS07895 (WP_313792349.1, 118 aa)
- RpsN, Ribosomal protein S14 (COG0199): NRE15_RS04565 (WP_313794420.1, 89 aa), NRE15_RS07950 (WP_313792357.1, 61 aa)
- RpsO, Ribosomal protein S15P/S13E (COG0184): NRE15_RS14485 (WP_313793573.1, 89 aa)
- RpsP, Ribosomal protein S16 (COG0228): NRE15_RS00075 (WP_313793606.1, 89 aa)
- RpsQ, Ribosomal protein S17 (COG0186): NRE15_RS07970 (WP_313792361.1, 88 aa)
- RpsR, Ribosomal protein S18 (COG0238): NRE15_RS09040 (WP_313792558.1, 77 aa)
- RpsS, Ribosomal protein S19 (COG0185): NRE15_RS07995 (WP_313792366.1, 93 aa)
- RpsT, Ribosomal protein S20 (COG0268): NRE15_RS14470 (WP_313793570.1, 87 aa)
- RpsU, Ribosomal protein S21 (COG0828): NRE15_RS01500 (WP_313793855.1, 57 aa)
